A KEGG organism pathway
Organism: Cryptomeria japonica (Japanese cedar) (Eukaryotes > Plants > other Seed plants > Cypress family)
The steps and any description are KEGG's general ones. This genome's genes are matched to them by orthology.

Reaction sequence 1
1. Pimeloyl-[acyl-carrier protein] => 8-Amino-7-oxononanoate. Pimeloyl-[acyl-carrier protein] + L-Alanine <=> 8-Amino-7-oxononanoate + Acyl-carrier protein + CO2 (R10124, EC 2.3.1.47). Catalysed by 8-amino-7-oxononanoate synthase: 131061525.
2. New starting compound: Pimeloyl-CoA => 8-Amino-7-oxononanoate. Pimeloyl-CoA + L-Alanine <=> 8-Amino-7-oxononanoate + CoA + CO2 (R03210, EC 2.3.1.47). Catalysed by 8-amino-7-oxononanoate synthase: 131061525.
3. 8-Amino-7-oxononanoate => 7,8-Diaminononanoate. S-Adenosyl-L-methionine + 8-Amino-7-oxononanoate <=> S-Adenosyl-4-methylthio-2-oxobutanoate + 7,8-Diaminononanoate (R03231, EC 2.6.1.62). Catalysed by bifunctional dethiobiotin synthetase / spermidine---8-amino-7-oxononanoate transaminase: 131063774.
4. 7,8-Diaminononanoate => Dethiobiotin. ATP + 7,8-Diaminononanoate + CO2 <=> ADP + Orthophosphate + Dethiobiotin (R03182, EC 6.3.3.3). Catalysed by bifunctional dethiobiotin synthetase / spermidine---8-amino-7-oxononanoate transaminase: 131063774.
5. Dethiobiotin => Biotin. Dethiobiotin + Sulfur donor + 2 S-Adenosyl-L-methionine + 2 e- + 2 H+ <=> Biotin + 2 L-Methionine + 2 5'-Deoxyadenosine (R01078, EC 2.8.1.6). Catalysed by biotin synthase: 131057090.

Further reactions
- 3-Ketoglutaryl-[acp] methyl ester => 3-Hydroxyglutaryl-[acp] methyl ester. 3-Ketoglutaryl-[acp] methyl ester + NADPH + H+ <=> 3-Hydroxyglutaryl-[acp] methyl ester + NADP+ (R10116, EC 1.1.1.100). Catalysed by 3-oxoacyl-[acyl-carrier protein] reductase: 131044042, 131872238.
- 3-Ketopimeloyl-[acp] methyl ester => 3-Hydroxypimeloyl-[acp] methyl ester. 3-Ketopimeloyl-[acp] methyl ester + NADPH + H+ <=> 3-Hydroxypimeloyl-[acp] methyl ester + NADP+ (R10120, EC 1.1.1.100). Catalysed by 3-oxoacyl-[acyl-carrier protein] reductase: 131044042, 131872238.
- 8-Amino-7-(carboxyamino)nonanoate => Dethiobiotin. 8-Amino-7-(carboxyamino)nonanoate + ATP <=> Dethiobiotin + ADP + Orthophosphate (R12934, EC 6.3.3.3). Catalysed by bifunctional dethiobiotin synthetase / spermidine---8-amino-7-oxononanoate transaminase: 131063774.
- 8-Amino-7-oxononanoate => 7,8-Diaminononanoate. Spermidine + 8-Amino-7-oxononanoate <=> N-(3-Aminopropyl)-4-aminobutanal + 7,8-Diaminononanoate (R13517, EC 2.6.1.127). Catalysed by bifunctional dethiobiotin synthetase / spermidine---8-amino-7-oxononanoate transaminase: 131063774.
- Biotin => Biotinyl-5'-AMP. ATP + Biotin <=> Diphosphate + Biotinyl-5'-AMP (R01074, EC 6.3.4.10, 6.3.4.11, 6.3.4.15, 6.3.4.9). Catalysed by biotin---protein ligase: 131029578.
- Biotinyl-5'-AMP => Holo-[carboxylase]. Biotinyl-5'-AMP + Apo-[carboxylase] <=> AMP + Holo-[carboxylase] (R05145, EC 6.3.4.10, 6.3.4.11, 6.3.4.15, 6.3.4.9). Catalysed by biotin---protein ligase: 131029578.

The pathway described above: Biotin metabolism - Cryptomeria japonica (Japanese cedar)
KEGG pathway cjf00780
Class: Metabolism > Metabolism of cofactors and vitamins

Modules complete in this genome
- Biotin biosynthesis, pimeloyl-ACP/CoA => biotin (M00123)
